Organism: Clostridium cellulovorans 743B. Proteins placed by automatic annotation (unreviewed entries).

Sub-pathway: S-adenosylmethioninamine from S-adenosyl-L-methionine
Step 1 of 1: adenosylmethionine decarboxylase (EC 4.1.1.50). Genes: speH (Clocel_2137, D9SN14)
  S-adenosyl-L-methionine + H(+) = S-adenosyl 3-(methylsulfanyl)propylamine + CO2 [RHEA:15981]

Pathway: S-adenosylmethioninamine biosynthesis (amine and polyamine biosynthesis) in Clostridium cellulovorans 743B.
